A KEGG organism pathway
Organism: Candidatus Vallotiella hemipterorum (Prokaryotes > Bacteria > Betaproteobacteria > Vallotiella)
Derived from the reference map by orthology, which does not show that the pathway is active here.

## Reaction sequence 1
1. Glycerone phosphate <=> D-Glyceraldehyde 3-phosphate. D-Glyceraldehyde 3-phosphate <=> Glycerone phosphate (R01015, EC 5.3.1.1). Catalysed by triosephosphate isomerase (TIM): tpiA (MYVALT_F_01770).
2. D-Glyceraldehyde 3-phosphate <=> 3-Phospho-D-glyceroyl phosphate. D-Glyceraldehyde 3-phosphate + Orthophosphate + NAD+ <=> 3-Phospho-D-glyceroyl phosphate + NADH + H+ (R01061, EC 1.2.1.12). Catalysed by glyceraldehyde 3-phosphate dehydrogenase (phosphorylating): gapA (MYVALT_F_00470).
3. 3-Phospho-D-glyceroyl phosphate <=> 3-Phospho-D-glycerate. ATP + 3-Phospho-D-glycerate <=> ADP + 3-Phospho-D-glyceroyl phosphate (R01512, EC 2.7.2.3). Catalysed by phosphoglycerate kinase: pgk (MYVALT_G_01780).
4. 3-Phospho-D-glycerate <=> 2-Phospho-D-glycerate. 2-Phospho-D-glycerate <=> 3-Phospho-D-glycerate (R01518, EC 5.4.2.11). Catalysed by 2,3-bisphosphoglycerate-dependent phosphoglycerate mutase: gpmA (MYVALT_G_00950).
5. 2-Phospho-D-glycerate <=> Phosphoenolpyruvate. 2-Phospho-D-glycerate <=> Phosphoenolpyruvate + H2O (R00658, EC 4.2.1.11). Catalysed by enolase 1/2/3: eno (MYVALT_F_02490).
6. Phosphoenolpyruvate => Pyruvate. ATP + Pyruvate <=> ADP + Phosphoenolpyruvate (R00200, EC 2.7.1.40). Catalysed by pyruvate kinase: pykA (MYVALT_G_01790).

## Reaction sequence 2
1. Pyruvate + Thiamin diphosphate => 2-(alpha-Hydroxyethyl)thiamine diphosphate. Pyruvate + Thiamin diphosphate <=> 2-(alpha-Hydroxyethyl)thiamine diphosphate + CO2 (R00014, EC 1.2.4.1). Catalysed by pyruvate dehydrogenase E1 component: pdhA (MYVALT_F_02280).
2. 2-(alpha-Hydroxyethyl)thiamine diphosphate + Enzyme N6-(lipoyl)lysine <=> [Dihydrolipoyllysine-residue acetyltransferase] S-acetyldihydrolipoyllysine + Thiamin diphosphate (R03270, EC 1.2.4.1). Catalysed by pyruvate dehydrogenase E1 component: pdhA.
3. [Dihydrolipoyllysine-residue acetyltransferase] S-acetyldihydrolipoyllysine <=> Acetyl-CoA + Enzyme N6-(dihydrolipoyl)lysine. Acetyl-CoA + Enzyme N6-(dihydrolipoyl)lysine <=> CoA + [Dihydrolipoyllysine-residue acetyltransferase] S-acetyldihydrolipoyllysine (R02569, EC 2.3.1.12). Catalysed by pyruvate dehydrogenase E2 component (dihydrolipoyllysine-residue acetyltransferase): pdhB (MYVALT_F_02290).
* Alternative to steps 1-3: Pyruvate => Acetyl-CoA. Pyruvate + CoA + NAD+ <=> Acetyl-CoA + CO2 + NADH + H+ (R00209, EC 1.2.1.104). Catalysed by pyruvate dehydrogenase E1 component: pdhA; dihydrolipoyl dehydrogenase: lpd (MYVALT_F_02300), odhL (MYVALT_F_03320); pyruvate dehydrogenase E2 component (dihydrolipoyllysine-residue acetyltransferase): pdhB.
4. Enzyme N6-(dihydrolipoyl)lysine <=> Enzyme N6-(lipoyl)lysine. Enzyme N6-(dihydrolipoyl)lysine + NAD+ <=> Enzyme N6-(lipoyl)lysine + NADH + H+ (R07618, EC 1.8.1.4). Catalysed by dihydrolipoyl dehydrogenase: lpd, odhL.

## Reaction sequence 3 (genes listed for only part of it)
1. alpha-D-Glucose => alpha-D-Glucose 6-phosphate. Reaction R01786 or R02189 or R09085. No gene is listed for this step.
2. alpha-D-Glucose 6-phosphate <=> D-Fructose 6-phosphate (R13199, EC 5.3.1.9). Catalysed by glucose-6-phosphate isomerase: pgi (MYVALT_F_02890).
3. D-Fructose 6-phosphate => D-Fructose 1,6-bisphosphate. Reaction R00756 or R05805. No gene is listed for this step.
4. D-Fructose 1,6-bisphosphate <=> Glycerone phosphate + D-Glyceraldehyde 3-phosphate (R01068, EC 4.1.2.13). Catalysed by fructose-bisphosphate aldolase, class II: cbbA (MYVALT_G_01800).
5. Glycerone phosphate <=> D-Glyceraldehyde 3-phosphate. Reaction R01015 (tpiA), as in step 1 of reaction sequence 1.
6. D-Glyceraldehyde 3-phosphate <=> 3-Phospho-D-glyceroyl phosphate. Reaction R01061 (gapA), as in step 2 of reaction sequence 1.
7. 3-Phospho-D-glyceroyl phosphate <=> 3-Phospho-D-glycerate. Reaction R01512 (pgk), as in step 3 of reaction sequence 1.
8. 3-Phospho-D-glycerate <=> 2-Phospho-D-glycerate. Reaction R01518 (gpmA), as in step 4 of reaction sequence 1.
9. 2-Phospho-D-glycerate <=> Phosphoenolpyruvate. Reaction R00658 (eno), as in step 5 of reaction sequence 1.
10. Phosphoenolpyruvate => Pyruvate. Reaction R00200 (pykA), as in step 6 of reaction sequence 1.

## Further reactions
* D-Fructose 1,6-bisphosphate => D-Fructose 6-phosphate. D-Fructose 1,6-bisphosphate + H2O <=> D-Fructose 6-phosphate + Orthophosphate (R00762, EC 3.1.3.11). Catalysed by fructose-1,6-bisphosphatase I: fbp1 (MYVALT_G_02370).
* alpha-D-Glucose 6-phosphate <=> beta-D-Glucose 6-phosphate (R02739, EC 5.3.1.9). Catalysed by glucose-6-phosphate isomerase: pgi.
* alpha-D-Glucose 6-phosphate <=> beta-D-Fructose 6-phosphate (R02740, EC 5.3.1.9). Catalysed by glucose-6-phosphate isomerase: pgi.
* D-Glucose 1-phosphate <=> alpha-D-Glucose 6-phosphate (R00959, EC 5.4.2.2). Catalysed by phosphomannomutase / phosphoglucomutase: MYVALT_G_02110.

## Compounds on the reference map, across all species
Pyruvate; Acetyl-CoA; D-Glucose; Acetate; Oxaloacetate; Thiamin diphosphate; Phosphoenolpyruvate; Acetaldehyde; D-Fructose 6-phosphate; D-Glucose 1-phosphate; Glycerone phosphate; D-Glyceraldehyde 3-phosphate; (S)-Lactate; 3-Phospho-D-glycerate; beta-D-Glucose; 3-Phospho-D-glyceroyl phosphate; alpha-D-Glucose; D-Fructose 1,6-bisphosphate; Ethanol; 2-Phospho-D-glycerate; alpha-D-Glucose 6-phosphate; 2,3-Bisphospho-D-glycerate; beta-D-Glucose 6-phosphate; Salicin; 2-(alpha-Hydroxyethyl)thiamine diphosphate; Arbutin; Arbutin 6-phosphate; Salicin 6-phosphate; Enzyme N6-(lipoyl)lysine; Enzyme N6-(dihydrolipoyl)lysine; [Dihydrolipoyllysine-residue acetyltransferase] S-acetyldihydrolipoyllysine

This pathway is Glycolysis / Gluconeogenesis - Candidatus Vallotiella hemipterorum.
KEGG pathway vtr00010
Class: Metabolism > Carbohydrate metabolism

Glycolysis is the process of converting glucose into pyruvate and generating small amounts of ATP (energy) and NADH (reducing power). It is a central pathway that produces important precursor metabolites: six-carbon compounds of glucose-6P and fructose-6P and three-carbon compounds of glycerone-P, glyceraldehyde-3P, glycerate-3P, phosphoenolpyruvate, and pyruvate. Acetyl-CoA, another important precursor metabolite, is produced by oxidative decarboxylation of pyruvate. When the enzyme genes of this pathway are examined in completely sequenced genomes, the reaction steps of three-carbon compounds from glycerone-P to pyruvate form a conserved core module, which is found in almost all organisms and which sometimes contains operon structures in bacterial genomes. Gluconeogenesis is a synthesis pathway of glucose from noncarbohydrate precursors. It is essentially a reversal of glycolysis with minor variations of alternative paths.

## Modules complete in this genome
* Glycolysis, core module involving three-carbon compounds (M00002)
* Pyruvate oxidation, pyruvate => acetyl-CoA (M00307)

## Related pathways
* Citrate cycle (TCA cycle); Pentose phosphate pathway; Starch and sucrose metabolism; Pyruvate metabolism; Propanoate metabolism; Carbon fixation by Calvin cycle
